# A6KKT5
Organism: Rattus norvegicus (translated from human by orthology)
Evidence: text mining, prediction, high-throughput screens or automatic expansion of pathway diagrams; not curated as such by hand
Identifier: A6KKT5

Text-mined or predicted regulation:
1. Transcription factors without a cited paper, each regulates transcription of A6KKT5: A0A8I5ZJF5, Esr2, Zhx2 [ReMap, DoRothEA confidence D]; A0A8I5ZMQ8 [ENCODE-proximal, PAZAR, DoRothEA confidence D]; E2f4 [PAZAR, ReMap, DoRothEA confidence B]; Egr1, Esr1, Foxa1, Foxp1, Gata3, Hnf4a, Prdm14, Tfap2c, Zfp263 [PAZAR, DoRothEA confidence D]; Mitf [HOCOMOCO, JASPAR, PAZAR, DoRothEA confidence C]; Rad21, Smc3 [ENCODE-proximal]